superpathway of gibberellin GA12 biosynthesis

Organism: Solanum tuberosum
Source: PotatoCyc table of 20230103 (computationally predicted pathway/genome database)

Identifier: PWY-5053
Pathway class: Gibberellin and Gibberellin Precursor Biosynthesis
Sub-pathways: gibberellin A12 biosynthesis; ent-kaurene biosynthesis I
Linked pathways: geranylgeranyl diphosphate -> geranylgeranyl diphosphate biosynthesis
Evidence in the reference record: computational

Summary (from the reference record of this pathway):
Note: The existence of this superpathway in poplar has been computationally predicted. A preliminary review by a curator indicates that the pathway might be relevant in poplar. Most importantly, GA12, which is derived from ent-kaurene, and many of its downstream products have been detected in Populus species [PMID 10888850, 11941469, 11867101, 19228336] and the steps of GA12 biosynthesis appear to be conserved among higher plants [PMID 16236158]. In addition, there is evidence for the transcription of a putative ent-copalyl diphosphate synthase in Populus tremula [PMID 16236158]. Nevertheless, the existence of this pathway in poplar has not been experimentally verified. For more information on the pathway please refer to the corresponding PlantCyc pathway linked to this page and please refer to the component subpathways linked to this pathway.

Reactions in order:
[ent-kaurene biosynthesis I]
1. geranylgeranyl diphosphate => (-)-ent-copalyl diphosphate (EC 5.5.1.13; 5.5.1.13-RXN)
   enzyme: ent-copalyl diphosphate synthase, encoded by Soltu.DM.06G034690, Soltu.DM.09G019800
2. (-)-ent-copalyl diphosphate => diphosphate + ent-kaurene (EC 4.2.3.19; 4.2.3.19-RXN)
   enzyme: ent-kaurene synthase, encoded by Soltu.DM.07G028660
[gibberellin A12 biosynthesis]
3. H+ + ent-kaurene + dioxygen + NADPH => H2O + NADP+ + ent-kaurenol (EC 1.14.13.78; 1.14.13.78-RXN)
   enzyme: ent-kaurene monooxygenase, encoded by Soltu.DM.04G034510, Soltu.DM.04G034540
4. ent-kaurenol + NADPH + H+ + dioxygen => ent-kaurenal + NADP+ + 2 H2O (EC 1.14.13.78; RXN-5242)
   enzyme: ent-kaurene monooxygenase, encoded by Soltu.DM.04G034510, Soltu.DM.04G034540
5. ent-kaurenal + NADPH + dioxygen => ent-kaur-16-en-19-oate + NADP+ + H2O (EC 1.14.13.78; RXN-7580)
   enzyme: ent-kaurene monooxygenase, encoded by Soltu.DM.04G034510, Soltu.DM.04G034540
6. H+ + ent-kaur-16-en-19-oate + dioxygen + NADPH => ent-7α-hydroxykaur-16-en-19-oate + H2O + NADP+ (EC 1.14.13.79; 1.14.13.79-RXN)
   enzyme: ent-kaurenoic acid monooxygenase, encoded by Soltu.DM.01G029490, Soltu.DM.02G024760, Soltu.DM.06G004460, Soltu.DM.06G004470, Soltu.DM.08G001220, Soltu.DM.10G003550, Soltu.DM.12G024040
7. ent-7α-hydroxykaur-16-en-19-oate + NADPH + H+ + dioxygen => gibberellin A12-aldehyde + NADP+ + 2 H2O (EC 1.14.13.79; RXN1F-160)
   enzyme: ent-kaurenoic acid monooxygenase, encoded by Soltu.DM.01G029490, Soltu.DM.02G024760, Soltu.DM.06G004460, Soltu.DM.06G004470, Soltu.DM.08G001220, Soltu.DM.10G003550, Soltu.DM.12G024040
8. gibberellin A12-aldehyde + NADPH + dioxygen => gibberellin A12 + NADP+ + H2O (EC 1.14.13.79; RXN1F-161)
   enzyme: ent-kaurenoic acid monooxygenase, encoded by Soltu.DM.01G029490, Soltu.DM.02G024760, Soltu.DM.06G004460, Soltu.DM.06G004470, Soltu.DM.08G001220, Soltu.DM.10G003550, Soltu.DM.12G024040

Genes (12): Soltu.DM.06G034690, Soltu.DM.09G019800, Soltu.DM.07G028660, Soltu.DM.04G034510, Soltu.DM.04G034540, Soltu.DM.01G029490, Soltu.DM.02G024760, Soltu.DM.06G004460, Soltu.DM.06G004470, Soltu.DM.08G001220, Soltu.DM.10G003550, Soltu.DM.12G024040
